Organism: Bifidobacterium reuteri DSM 23975. Proteins placed by automatic annotation (unreviewed entries).

Sub-pathway: GMP from XMP (L-Gln route)
Step 1 of 1: GMP synthase (glutamine-hydrolyzing) (EC 6.3.5.2). Genes: guaA (BREU_1116, A0A087CRN1)
  XMP + L-glutamine + ATP + H2O = GMP + L-glutamate + AMP + diphosphate + 2 H(+) [RHEA:11680]

Pathway: GMP biosynthesis (purine metabolism) in Bifidobacterium reuteri DSM 23975.
